# A0A8I6AB27
Organism: Rattus norvegicus (translated from human by orthology)
Evidence: text mining, prediction, high-throughput screens or automatic expansion of pathway diagrams; not curated as such by hand
Identifier: A0A8I6AB27

Text-mined or predicted regulation:
A6HC66 regulates transcription of A0A8I6AB27 [PAZAR, DoRothEA confidence D; PMID 21447827]
Transcription factors without a cited paper, each regulates transcription of A0A8I6AB27: Foxa1 [PAZAR, DoRothEA confidence D]